Organism: Aliiroseovarius pelagivivens. Proteins placed by automatic annotation (unreviewed entries).

Sub-pathway: XMP from xanthine
Step 1 of 1: xanthine phosphoribosyltransferase (EC 2.4.2.22); hypoxanthine phosphoribosyltransferase (EC 2.4.2.8). Genes: gpt (ALP8811_01164, A0A2R8AJV8)
  XMP + diphosphate = xanthine + 5-phospho-alpha-D-ribose 1-diphosphate [RHEA:10800]
  IMP + diphosphate = hypoxanthine + 5-phospho-alpha-D-ribose 1-diphosphate [RHEA:17973]
  GMP + diphosphate = guanine + 5-phospho-alpha-D-ribose 1-diphosphate [RHEA:25424]

Pathway: XMP biosynthesis via salvage pathway (purine metabolism) in Aliiroseovarius pelagivivens.
